Arginine biosynthesis - Psychrobacter arcticus
KEGG pathway par00220
Organism: Psychrobacter arcticus (Prokaryotes > Bacteria > other Gammaproteobacteria > Psychrobacter)
Genes are placed on KEGG's reference pathway by orthology. The organism may not use every step.
Class: Metabolism > Amino acid metabolism

[Ornithine biosynthesis, glutamate => ornithine (module M00028, complete in this genome)]
(1) L-Glutamate => N-Acetyl-L-glutamate. Acetyl-CoA + L-Glutamate <=> CoA + N-Acetyl-L-glutamate (R00259, EC 2.3.1.1). Catalysed by glutamate N-acetyltransferase / amino-acid N-acetyltransferase: argJ (Psyc_1198); amino-acid N-acetyltransferase: argA (Psyc_2089).
(2) N-Acetyl-L-glutamate => N-Acetyl-L-glutamate 5-phosphate. ATP + N-Acetyl-L-glutamate <=> ADP + N-Acetyl-L-glutamate 5-phosphate (R02649, EC 2.7.2.8). Catalysed by acetylglutamate kinase: argB (Psyc_0579).
(3) N-Acetyl-L-glutamate 5-phosphate => N-Acetyl-L-glutamate 5-semialdehyde. N-Acetyl-L-glutamate 5-semialdehyde + Orthophosphate + NADP+ <=> N-Acetyl-L-glutamate 5-phosphate + NADPH + H+ (R03443, EC 1.2.1.38). Catalysed by N-acetyl-gamma-glutamyl-phosphate reductase: argC (Psyc_1501).
(4) N-Acetyl-L-glutamate 5-semialdehyde => N-Acetylornithine. N-Acetylornithine + 2-Oxoglutarate <=> N-Acetyl-L-glutamate 5-semialdehyde + L-Glutamate (R02283, EC 2.6.1.11). Catalysed by acetylornithine/N-succinyldiaminopimelate aminotransferase: argD (Psyc_1057).
(5) N-Acetylornithine => L-Ornithine. N-Acetylornithine + H2O <=> Acetate + L-Ornithine (R00669, EC 3.5.1.16). Catalysed by acetylornithine deacetylase: argE (Psyc_1768). Alternatively: N-Acetylornithine + L-Glutamate <=> L-Ornithine + N-Acetyl-L-glutamate (R02282, EC 2.3.1.35). Catalysed by glutamate N-acetyltransferase / amino-acid N-acetyltransferase: argJ.

[Arginine biosynthesis, ornithine => arginine (module M00844, complete in this genome)]
(1) Carbamoyl phosphate + L-Ornithine => L-Citrulline. Carbamoyl phosphate + L-Ornithine <=> Orthophosphate + L-Citrulline (R01398, EC 2.1.3.3). Catalysed by ornithine carbamoyltransferase: argF (Psyc_0957).
(2) L-Citrulline + L-Aspartate => N-(L-Arginino)succinate. ATP + L-Citrulline + L-Aspartate <=> AMP + Diphosphate + N-(L-Arginino)succinate (R01954, EC 6.3.4.5). Catalysed by argininosuccinate synthase: argG (Psyc_1631).
(3) N-(L-Arginino)succinate => L-Arginine + Fumarate. N-(L-Arginino)succinate <=> Fumarate + L-Arginine (R01086, EC 4.3.2.1). Catalysed by argininosuccinate lyase: argH (Psyc_0088).

[Ornithine-ammonia cycle (module M00978, partly present)]
(1) Ammonia => L-Glutamine. ATP + L-Glutamate + Ammonia <=> ADP + Orthophosphate + L-Glutamine (R00253, EC 6.3.1.2). Catalysed by glutamine synthetase: glnA (Psyc_0975).
(2) L-Glutamine => Carbamoyl phosphate. 2 ATP + L-Glutamine + HCO3- + H2O <=> 2 ADP + Orthophosphate + L-Glutamate + Carbamoyl phosphate (R00575, EC 6.3.5.5). Catalysed by carbamoyl-phosphate synthase large subunit: carB (Psyc_0814); carbamoyl-phosphate synthase small subunit: carA (Psyc_0815).
(3) Carbamoyl phosphate => L-Citrulline. Reaction R01398 (argF), as in step 1 of module M00844.
(4) L-Citrulline => N-(L-Arginino)succinate. Reaction R01954 (argG), as in step 2 of module M00844.
(5) N-(L-Arginino)succinate => L-Arginine. Reaction R01086 (argH), as in step 3 of module M00844.
(6) L-Arginine => CO2 + Ammonia. Reaction R13308. No gene is listed for this step.

[Further reactions]
N-Acetyl-L-citrulline => L-Citrulline. N-Acetyl-L-citrulline + H2O <=> Acetate + L-Citrulline (R09107, EC 3.5.1.16). Catalysed by acetylornithine deacetylase: argE.
L-Glutamate <=> Ammonia. L-Glutamate + NAD+ + H2O <=> 2-Oxoglutarate + Ammonia + NADH + H+ (R00243, EC 1.4.1.2). Catalysed by glutamate dehydrogenase: gdhA2 (Psyc_1062).
L-Glutamate <=> Ammonia. L-Glutamate + NADP+ + H2O <=> 2-Oxoglutarate + Ammonia + NADPH + H+ (R00248, EC 1.4.1.4). Catalysed by glutamate dehydrogenase (NADP+): dhe4 (Psyc_1670).
L-Glutamine => Ammonia. L-Glutamine + H2O <=> L-Glutamate + Ammonia (R00256, EC 6.3.5.5). Catalysed by carbamoyl-phosphate synthase large subunit: carB; carbamoyl-phosphate synthase small subunit: carA.
2-Oxoglutarate => L-Glutamate. L-Alanine + 2-Oxoglutarate <=> Pyruvate + L-Glutamate (R00258, EC 2.6.1.2). Catalysed by alanine-synthesizing transaminase: Psyc_0717.

[Modules complete in this genome]
Ornithine biosynthesis, glutamate => ornithine (M00028)
Arginine biosynthesis, ornithine => arginine (M00844)
